Organism: Utricularia gibba
Source: MapMan bin assignment (PLAZA 5.0)

Genes assigned to this bin (1):
- unitig_8.g4771

MapMan bin: Photosynthesis > photophosphorylation > photosystem II > PS-II complex > component PsbR
Identifier: 1.1.1.2.8
Parent bin: Photosynthesis > photophosphorylation > photosystem II > PS-II complex
